# Riemerella anatipestifer 20190609E1-1

Carbohydrate-active enzymes of this genome, by CAZy family (locus or protein name [GenBank protein]).
Taxonomy ID: 34085
Lineage: cellular organisms; Bacteria; Pseudomonadati; FCB group; Bacteroidota/Chlorobiota group; Bacteroidota; Flavobacteriia; Flavobacteriales; Weeksellaceae; Riemerella
Glycoside Hydrolases (GH) in 5 proteins; GlycosylTransferases (GT) in 33 proteins; Carbohydrate Esterases (CE) in 2 proteins; Carbohydrate-Binding Modules (CBM) in 2 proteins

GH3 (1): K6T44_04530 [QZP00627.1]
GH25 (1): K6T44_04010 [QZP00465.1]
GH73+CBM50+CBM50 (1): K6T44_08300 [QZO99505.1]
GH97 (1): K6T44_00115 [QZO99737.1]
GH171 (1): K6T44_07620 [QZP00647.1]
GT2 (14): K6T44_01645 [QZP00021.1]; K6T44_00970 [QZO99892.1]; K6T44_07140 [QZO99296.1]; K6T44_03740 [QZP00411.1]; K6T44_05710 [QZO99033.1]; K6T44_09665 [QZP00746.1]; K6T44_03420 [QZP00349.1]; K6T44_04600 [QZP00569.1]; K6T44_04590 [QZP00567.1]; K6T44_00925 [QZO99883.1]; K6T44_06655 [QZO99205.1]; K6T44_04625 [QZP00574.1]; K6T44_00690 [QZO99840.1]; K6T44_01440 [QZO99980.1]
GT4 (8): K6T44_07155 [QZO99299.1]; K6T44_09635 (fragment) [QZP00740.1]; K6T44_03715 [QZP00406.1]; K6T44_07135 [QZO99295.1]; K6T44_00700 [QZO99842.1]; K6T44_04525 (BshA) [QZP00555.1]; K6T44_00475 [QZO99799.1]; K6T44_06430 [QZO99163.1]
GT5 (1): K6T44_07905 (fragment) [QZO99431.1]
GT19 (1): K6T44_03640 (LpxB) [QZP00392.1]
GT28 (1): K6T44_06190 (MurG) [QZO99119.1]
GT30 (1): K6T44_05020 [QZO98904.1]
GT32 (1): K6T44_04610 [QZP00571.1]
GT51 (2): K6T44_09715 [QZP00668.1]; K6T44_00160 (MtgA) [QZO99744.1]
GT119 (2): K6T44_05045 (RodA) [QZO98909.1]; K6T44_06185 [QZO99118.1]
GT122 (1): K6T44_05740 [QZO99039.1]
GTnc (1): K6T44_08575 [QZO99555.1]
CE11 (1): K6T44_03065 [QZP00280.1]
CE14 (1): K6T44_06700 (Bshb1) [QZO99213.1]
CBM50+CBM50+CBM50 (1): K6T44_05280 [QZO98956.1]